Lysine degradation - Cyanidioschyzon merolae
KEGG pathway cme00310
Organism: Cyanidioschyzon merolae (Eukaryotes > Plants > Red algae > Bangiophyceae)
Derived from the reference map by orthology, which does not show that the pathway is active here.
Class: Metabolism > Amino acid metabolism

Reactions:
  5-Oxopentanoate <=> Glutarate. 5-Oxopentanoate + NAD+ + H2O <=> Glutarate + NADH + H+ (R02401, EC 1.2.1.20). Catalysed by succinate-semialdehyde dehydrogenase / glutarate-semialdehyde dehydrogenase: CYME_CMR066C.
  Acetoacetyl-CoA => Acetyl-CoA. 2 Acetyl-CoA <=> CoA + Acetoacetyl-CoA (R00238, EC 2.3.1.9). Catalysed by acetyl-CoA C-acetyltransferase: CYME_CMA042C, CYME_CME087C.
  [Dihydrolipoyllysine-residue succinyltransferase] S-glutaryldihydrolipoyllysine => Glutaryl-CoA. Glutaryl-CoA + Enzyme N6-(dihydrolipoyl)lysine <=> CoA + [Dihydrolipoyllysine-residue succinyltransferase] S-glutaryldihydrolipoyllysine (R02571, EC 2.3.1.61). Catalysed by 2-oxoglutarate dehydrogenase E2 component (dihydrolipoamide succinyltransferase): CYME_CMJ055C.
  Enzyme N6-(dihydrolipoyl)lysine => Enzyme N6-(lipoyl)lysine. Enzyme N6-(dihydrolipoyl)lysine + NAD+ <=> Enzyme N6-(lipoyl)lysine + NADH + H+ (R07618, EC 1.8.1.4). Catalysed by dihydrolipoyl dehydrogenase: CYME_CMM299C, CYME_CMQ234C.
  Protein lysine => Protein N6-methyl-L-lysine. Protein lysine + S-Adenosyl-L-methionine <=> Protein N6-methyl-L-lysine + S-Adenosyl-L-homocysteine (R03875, EC 2.1.1.354). Catalysed by [histone H3]-lysine4 N-trimethyltransferase MLL3: CYME_CMD005C.
  Protein N6-methyl-L-lysine => Protein N6,N6-dimethyl-L-lysine. S-Adenosyl-L-methionine + Protein N6-methyl-L-lysine <=> S-Adenosyl-L-homocysteine + Protein N6,N6-dimethyl-L-lysine (R04866, EC 2.1.1.354). Catalysed by [histone H3]-lysine4 N-trimethyltransferase MLL3: CYME_CMD005C.
  Protein N6,N6-dimethyl-L-lysine => Protein N6,N6,N6-trimethyl-L-lysine. S-Adenosyl-L-methionine + Protein N6,N6-dimethyl-L-lysine <=> S-Adenosyl-L-homocysteine + Protein N6,N6,N6-trimethyl-L-lysine (R04867, EC 2.1.1.354). Catalysed by [histone H3]-lysine4 N-trimethyltransferase MLL3: CYME_CMD005C.
  4-Trimethylammoniobutanal => 4-Trimethylammoniobutanoate. 4-Trimethylammoniobutanal + NAD+ + H2O <=> 4-Trimethylammoniobutanoate + NADH + H+ (R03283, EC 1.2.1.3). Catalysed by aldehyde dehydrogenase (NAD+): CYME_CMO345C.

Compounds on the reference map, across all species:
Acetyl-CoA; 2-Oxoglutarate; Glycine; Succinate; L-Lysine; Thiamin diphosphate; Butanoyl-CoA; Acetoacetate; 2-Oxoadipate; Acetoacetyl-CoA; L-Pipecolate; 5-Aminopentanoate; N6-(L-1,3-Dicarboxypropyl)-L-lysine; (S)-2,3,4,5-Tetrahydropyridine-2-carboxylate; Carnitine; Glutarate; Glutaryl-CoA; D-Lysine; Crotonoyl-CoA; L-2-Aminoadipate; 5-Aminopentanamide; (R)-2-Hydroxyglutarate; (3S)-3,6-Diaminohexanoate; (S)-3-Hydroxybutanoyl-CoA; 4-Trimethylammoniobutanal; 4-Trimethylammoniobutanoate; (3S,5S)-3,5-Diaminohexanoate; Procollagen 5-hydroxy-L-lysine; (3S)-3-Hydroxy-N6,N6,N6-trimethyl-L-lysine; Cadaverine; Protein lysine; N6-Acetyl-L-lysine; 5-Acetamidopentanoate; (S)-2-Hydroxyglutarate; 6-Amino-2-oxohexanoate; 5-Oxopentanoate; 5-Phosphooxy-L-lysine; (S)-5-Amino-3-oxohexanoic acid; N6,N6,N6-Trimethyl-L-lysine; D-Lysopine; L-2-Aminoadipate 6-semialdehyde; Delta1-Piperideine-2-carboxylate; 5-(D-Galactosyloxy)-L-lysine-procollagen; (2R,5S)-2,5-Diaminohexanoate; L-3-Aminobutyryl-CoA; Protein N6-methyl-L-lysine; Protein N6,N6-dimethyl-L-lysine; Protein N6,N6,N6-trimethyl-L-lysine; 6-Acetamido-2-oxohexanoate; 2-Amino-5-oxohexanoate; [Dihydrolipoyllysine-residue succinyltransferase] S-glutaryldihydrolipoyllysine; 5-Aminopentanal; Enzyme N6-(lipoyl)lysine; Enzyme N6-(dihydrolipoyl)lysine; L-Hydroxylysine; 4-Carboxy-1-hydroxybutyryl-ThPP

Related pathways:
  Citrate cycle (TCA cycle); Lysine biosynthesis; Biotin metabolism
